L-histidine biosynthesis in Marine Group I thaumarchaeote SCGC AAA799-P11

Class: Amino-acid biosynthesis. Proteins placed by automatic annotation (unreviewed entries).

Sub-pathway: L-histidine from 5-phospho-alpha-D-ribose 1-diphosphate
Step 1 of 9: ATP phosphoribosyltransferase (EC 2.4.2.17). Genes: hisG (AAA799P11_00213, A0A087S338)
  1-(5-phospho-beta-D-ribosyl)-ATP + diphosphate = 5-phospho-alpha-D-ribose 1-diphosphate + ATP [RHEA:18473]
Step 3 of 9: phosphoribosyl-AMP cyclohydrolase (EC 3.5.4.19). Genes: hisI (AAA799P11_00205, A0A087S330)
  1-(5-phospho-beta-D-ribosyl)-5'-AMP + H2O = 1-(5-phospho-beta-D-ribosyl)-5-[(5-phospho-beta-D-ribosylamino)methylideneamino]imidazole-4-carboxamide [RHEA:20049]
Step 4 of 9: 1-(5-phosphoribosyl)-5-[(5-phosphoribosylamino)methylideneamino]imidazole-4-carboxamide isomerase (EC 5.3.1.16). Genes: hisA (AAA799P11_00207, A0A087S332)
  1-(5-phospho-beta-D-ribosyl)-5-[(5-phospho-beta-D-ribosylamino)methylideneamino]imidazole-4-carboxamide = 5-[(5-phospho-1-deoxy-D-ribulos-1-ylimino)methylamino]-1-(5-phospho-beta-D-ribosyl)imidazole-4-carboxamide [RHEA:15469]
Step 5 of 9: imidazole glycerol-phosphate synthase (EC 4.3.2.10). Genes: hisF (AAA799P11_00206, A0A087S331)
  5-[(5-phospho-1-deoxy-D-ribulos-1-ylimino)methylamino]-1-(5-phospho-beta-D-ribosyl)imidazole-4-carboxamide + L-glutamine = D-erythro-1-(imidazol-4-yl)glycerol 3-phosphate + 5-amino-1-(5-phospho-beta-D-ribosyl)imidazole-4-carboxamide + L-glutamate + H(+) [RHEA:24793]
Step 5 of 9: imidazole glycerol-phosphate synthase (EC 4.3.2.10); glutaminase (EC 3.5.1.2). Genes: hisH (AAA799P11_00208, A0A087S333)
  5-[(5-phospho-1-deoxy-D-ribulos-1-ylimino)methylamino]-1-(5-phospho-beta-D-ribosyl)imidazole-4-carboxamide + L-glutamine = D-erythro-1-(imidazol-4-yl)glycerol 3-phosphate + 5-amino-1-(5-phospho-beta-D-ribosyl)imidazole-4-carboxamide + L-glutamate + H(+) [RHEA:24793]
  L-glutamine + H2O = L-glutamate + NH4(+) [RHEA:15889]
Step 6 of 9: imidazoleglycerol-phosphate dehydratase (EC 4.2.1.19). Genes: hisB (AAA799P11_00209, A0A087S334)
  D-erythro-1-(imidazol-4-yl)glycerol 3-phosphate = 3-(imidazol-4-yl)-2-oxopropyl phosphate + H2O [RHEA:11040]
Step 9 of 9: histidinol dehydrogenase (EC 1.1.1.23). Genes: hisD (AAA799P11_00212, A0A087S337)
  L-histidinol + 2 NAD(+) + H2O = L-histidine + 2 NADH + 3 H(+) [RHEA:20641]
